Organism: Pseudomonas moorei. Proteins placed by automatic annotation (unreviewed entries).

Sub-pathway: KDO(2)-lipid A from CMP-3-deoxy-D-manno-octulosonate and lipid IV(A)
Step 3 of 4: Kdo2-lipid IVA acyltransferase (EC 2.3.1.241). Genes: lpxL (SAMN04490195_3769, A0A1H1H484)
  an alpha-Kdo-(2->4)-alpha-Kdo-(2->6)-lipid IVA + a fatty acyl-[ACP] = an alpha-Kdo-(2->4)-alpha-Kdo-(2->6)-(acyl)-lipid IVA + holo-[ACP] [RHEA:69396]

Not placed at a step:
Other members. Genes: acpP (SAMN04490195_0892, A0A1H0YXR5)

Pathway: KDO(2)-lipid A biosynthesis (glycolipid biosynthesis) in Pseudomonas moorei.
